Myh10
Organism: Rattus norvegicus (translated from human by orthology)
Evidence: text mining, prediction, high-throughput screens or automatic expansion of pathway diagrams; not curated as such by hand
Identifier: A0A8I5ZJL1

Text-mined or predicted regulation:
1. Klf5 induces transcription of Myh10 [ExTRI; PMID 10417400, 10865841, 11795310]
2. Hhex induces transcription of Myh10 [ExTRI, GEREDB; PMID 11139473, 11795310]
3. A6I0N3 induces transcription of Myh10 [ExTRI; PMID 16102021]
4. Egr1 induces transcription of Myh10 [ExTRI, GEREDB; PMID 11795310]
5. Hoxb7 (Homeobox protein Hox-B7) induces transcription of Myh10 [ExTRI; PMID 11139473]
6. Transcription factors without a cited paper, each regulates transcription of Myh10: A0A8I5ZMQ8, E2f4, Fos, Foxa1, Foxp1, Gata2, Hnf4a, Prdm14, Tfap2c, Tp53 [PAZAR, DoRothEA confidence D]; A6HID6, Cebpz, Mbd2, Relb, Sox13, Zhx2, Znf24 [ReMap, DoRothEA confidence D]; Mitf [PAZAR, ReMap, DoRothEA confidence B]; Nfyb [ENCODE-proximal]